Valine, leucine, and isoleucine metabolism in Flammeovirga pacifica WPAGA1
Subsystem of EMBL GEMs Flammeovirga pacifica WPAGA1, a genome-scale metabolic model of Flammeovirga pacifica WPAGA1. It holds 20 reactions and 14 genes.
The model file names no subsystems; reactions are grouped by the subsystem or pathway that their identifiers have in BiGG, VMH, KEGG or MetaCyc, so a group may be only a fragment of its pathway.

1. 3-hydroxyisobutyryl-CoA hydrolase, EC 3.1.2.4
   H2O + (S)-3-Hydroxyisobutyryl-CoA → Coenzyme A + H+ + 3-Hydroxy-2-methylpropanoate  (cytosol)

2. Acetolactate synthase, EC 2.2.1.6
   H+ + 2 Pyruvate → (S)-2-Acetolactate + CO2  (cytosol)
   Genes: WP_044223281.1 and WP_044223282.1

3. Ketol-acid reductoisomerase (2,3-dihydroxy-3-methylbutanoate), EC 1.1.1.86
   (R)-2,3-Dihydroxy-3-methylbutanoate + Nicotinamide adenine dinucleotide phosphate ⇌ (S)-2-Acetolactate + H+ + Nicotinamide adenine dinucleotide phosphate - reduced  (cytosol)

4. Acyl CoA dehydrogenase  isobutyryl CoA, EC 1.3.99.2
   O2 + 2 Isobutyryl-CoA → 2 H2O + 2 2-Methylprop-2-enoyl-CoA  (cytosol)
   Genes: WP_044225695.1

5. Dihydroxy-acid dehydratase (2,3-dihydroxy-3-methylbutanoate), EC 4.2.1.9
   (R)-2,3-Dihydroxy-3-methylbutanoate → 3-Methyl-2-oxobutanoate + H2O  (cytosol)
   Genes: WP_044223279.1 or WP_044226178.1

6. 2-isopropylmalate synthase, EC 2.3.3.13
   3-Methyl-2-oxobutanoate + Acetyl-CoA + H2O → 3-Carboxy-3-hydroxy-4-methylpentanoate + Coenzyme A + H+  (cytosol)
   Genes: WP_084812213.1

7. 2-isopropylmalate hydratase, EC 4.2.1.33
   2-Isopropylmaleate + H2O ⇌ 3-Carboxy-3-hydroxy-4-methylpentanoate  (cytosol)
   Genes: WP_044225735.1 or (WP_044225732.1 and WP_044225735.1)

8. Valine dehydrogenase, EC 1.4.1.23, 1.4.1.9
   H2O + Nicotinamide adenine dinucleotide + L-Valine ⇌ 3-Methyl-2-oxobutanoate + H+ + Nicotinamide adenine dinucleotide - reduced + Ammonium  (cytosol)
   Genes: WP_044222993.1

9. Valine transaminase, EC 2.6.1.6
   2-Oxoglutarate + L-Valine ⇌ 3-Methyl-2-oxobutanoate + L-Glutamate  (cytosol)
   Genes: WP_044218540.1 or WP_044219644.1 or WP_044223277.1

10. Isoleucine transaminase, EC 2.6.1.42
   2-Oxoglutarate + L-Isoleucine ⇌ (S)-3-Methyl-2-oxopentanoate + L-Glutamate  (cytosol)
   Genes: WP_044218540.1 or WP_044219644.1 or WP_044223277.1

11. Leucine transaminase, EC 2.6.1.67
   2-Oxoglutarate + L-Leucine ⇌ 4-Methyl-2-oxopentanoate + L-Glutamate  (cytosol)
   Genes: WP_044218540.1 or WP_044219644.1

12. Leucine transaminase (irreversible), EC 2.6.1.67
   4-Methyl-2-oxopentanoate + L-Glutamate → 2-Oxoglutarate + L-Leucine  (cytosol)
   Genes: WP_044223277.1

13. L leucine dehydrogenase, EC 1.4.1.9
   H2O + L-Leucine + Nicotinamide adenine dinucleotide ⇌ 4-Methyl-2-oxopentanoate + H+ + Nicotinamide adenine dinucleotide - reduced + Ammonium  (cytosol)
   Genes: WP_044222993.1

14. 3-isopropylmalate dehydrogenase, EC 1.1.1.85
   3-Carboxy-2-hydroxy-4-methylpentanoate + Nicotinamide adenine dinucleotide → 3-Carboxy-4-methyl-2-oxopentanoate + H+ + Nicotinamide adenine dinucleotide - reduced  (cytosol)
   Genes: WP_044225730.1

15. 2-Oxo-4-methyl-3-carboxypentanoate decarboxylation, EC 1.1.1.85
   3-Carboxy-4-methyl-2-oxopentanoate + H+ → 4-Methyl-2-oxopentanoate + CO2  (cytosol)
   Genes: none (spontaneous)

16. 3-isopropylmalate dehydratase, EC 4.2.1.33
   3-Carboxy-2-hydroxy-4-methylpentanoate ⇌ 2-Isopropylmaleate + H2O  (cytosol)
   Genes: WP_044225735.1 or (WP_044225732.1 and WP_044225735.1)

17. L-threonine deaminase, EC 4.3.1.19
   L-Threonine → 2-Oxobutanoate + Ammonium  (cytosol)
   Genes: WP_044223286.1

18. 2-aceto-2-hydroxybutanoate synthase, EC 2.2.1.6
   2-Oxobutanoate + H+ + Pyruvate → (S)-2-Aceto-2-hydroxybutanoate + CO2  (cytosol)
   Genes: WP_044223281.1 and WP_044223282.1

19. Ketol-acid reductoisomerase (2-Acetolactate), EC 1.1.1.86
   (S)-2-Aceto-2-hydroxybutanoate + H+ + Nicotinamide adenine dinucleotide phosphate - reduced ⇌ (R)-2,3-Dihydroxy-3-methylpentanoate + Nicotinamide adenine dinucleotide phosphate  (cytosol)

20. Dihydroxy-acid dehydratase (2,3-dihydroxy-3-methylpentanoate), EC 4.2.1.9
   (R)-2,3-Dihydroxy-3-methylpentanoate → (S)-3-Methyl-2-oxopentanoate + H2O  (cytosol)
   Genes: WP_044223279.1 or WP_044226178.1